L-histidine biosynthesis in Streptomyces bungoensis

Class: Amino-acid biosynthesis. Proteins placed by automatic annotation (unreviewed entries).

Sub-pathway: L-histidine from 5-phospho-alpha-D-ribose 1-diphosphate
Step 1 of 9: ATP phosphoribosyltransferase (EC 2.4.2.17). Genes: hisG (AQJ66_34680, A0A101SMI7)
  1-(5-phospho-beta-D-ribosyl)-ATP + diphosphate = 5-phospho-alpha-D-ribose 1-diphosphate + ATP [RHEA:18473]
Step 2 of 9: phosphoribosyl-ATP diphosphatase (EC 3.6.1.31). Genes: hisE (AQJ66_34685, A0A101SMQ8)
  1-(5-phospho-beta-D-ribosyl)-ATP + H2O = 1-(5-phospho-beta-D-ribosyl)-5'-AMP + diphosphate + H(+) [RHEA:22828]
Step 3 of 9: phosphoribosyl-AMP cyclohydrolase (EC 3.5.4.19); phosphoribosyl-ATP diphosphatase (EC 3.6.1.31). Genes: hisI (AQJ66_10740, A0A101T6D8)
  1-(5-phospho-beta-D-ribosyl)-5'-AMP + H2O = 1-(5-phospho-beta-D-ribosyl)-5-[(5-phospho-beta-D-ribosylamino)methylideneamino]imidazole-4-carboxamide [RHEA:20049]
  1-(5-phospho-beta-D-ribosyl)-ATP + H2O = 1-(5-phospho-beta-D-ribosyl)-5'-AMP + diphosphate + H(+) [RHEA:22828]
Step 4 of 9: 1-(5-phosphoribosyl)-5-[(5-phosphoribosylamino)methylideneamino]imidazole-4-carboxamide isomerase (EC 5.3.1.16); phosphoribosylanthranilate isomerase (EC 5.3.1.24). Genes: priA (AQJ66_10765, A0A101T677)
  1-(5-phospho-beta-D-ribosyl)-5-[(5-phospho-beta-D-ribosylamino)methylideneamino]imidazole-4-carboxamide = 5-[(5-phospho-1-deoxy-D-ribulos-1-ylimino)methylamino]-1-(5-phospho-beta-D-ribosyl)imidazole-4-carboxamide [RHEA:15469]
  N-(5-phospho-beta-D-ribosyl)anthranilate = 1-(2-carboxyphenylamino)-1-deoxy-D-ribulose 5-phosphate [RHEA:21540]
Step 5 of 9: imidazole glycerol-phosphate synthase (EC 4.3.2.10). Genes: hisF (AQJ66_10755, A0A101T5Z4)
  5-[(5-phospho-1-deoxy-D-ribulos-1-ylimino)methylamino]-1-(5-phospho-beta-D-ribosyl)imidazole-4-carboxamide + L-glutamine = D-erythro-1-(imidazol-4-yl)glycerol 3-phosphate + 5-amino-1-(5-phospho-beta-D-ribosyl)imidazole-4-carboxamide + L-glutamate + H(+) [RHEA:24793]
Step 5 of 9: imidazole glycerol-phosphate synthase (EC 4.3.2.10); glutaminase (EC 3.5.1.2). Genes: hisH (AQJ66_10770, A0A101T6C2)
  5-[(5-phospho-1-deoxy-D-ribulos-1-ylimino)methylamino]-1-(5-phospho-beta-D-ribosyl)imidazole-4-carboxamide + L-glutamine = D-erythro-1-(imidazol-4-yl)glycerol 3-phosphate + 5-amino-1-(5-phospho-beta-D-ribosyl)imidazole-4-carboxamide + L-glutamate + H(+) [RHEA:24793]
  L-glutamine + H2O = L-glutamate + NH4(+) [RHEA:15889]
Step 6 of 9: imidazoleglycerol-phosphate dehydratase (EC 4.2.1.19). Genes: hisB (AQJ66_10780, A0A101T6B8)
  D-erythro-1-(imidazol-4-yl)glycerol 3-phosphate = 3-(imidazol-4-yl)-2-oxopropyl phosphate + H2O [RHEA:11040]
Step 7 of 9: histidinol-phosphate transaminase (EC 2.6.1.9). Genes: hisC (AQJ66_10785, A0A117REL4)
  L-histidinol phosphate + 2-oxoglutarate = 3-(imidazol-4-yl)-2-oxopropyl phosphate + L-glutamate [RHEA:23744]
Step 8 of 9: histidinol-phosphatase (EC 3.1.3.15). Genes: AQJ66_20595 (A0A124I385)
  L-histidinol phosphate + H2O = L-histidinol + phosphate [RHEA:14465]
Step 9 of 9: histidinol dehydrogenase (EC 1.1.1.23). Genes: hisD (AQJ66_10790, A0A117REL6)
  L-histidinol + 2 NAD(+) + H2O = L-histidine + 2 NADH + 3 H(+) [RHEA:20641]
